Organism: Rattus norvegicus (translated from human by orthology)

Regulation collected from pathway and interaction resources:
- Pink1 (Serine/threonine-protein kinase PINK1, mitochondrial) inhibits [this gene product] [RLIMS-P, SIGNOR, iPTMnet; PMID 27551449]
- Prkn inhibits [this gene product] [SIGNOR; PMID 27551449]
- A0A0G2JSI8 regulates transcription of [this gene product] [HTRIdb; PMID 20610535]
- Binding partners, no direction known: A6HC66 [HPRD, InnateDB; PMID 11734856, 16126907]; Arnt [HINT, InnateDB; PMID 16126907, 26160453]; Vhl [HPRD, LMPID; PMID 12538644]

Target: Hif3a
Identifier: A0A8I6GMD1